A KEGG organism pathway
Organism: Paraclostridium sordellii (Prokaryotes > Bacteria > Clostridia > Paraclostridium)
Derived from the reference map by orthology, which does not show that the pathway is active here.
Only part of this genome's gene assignments is listed here.

## Genes
- RSJ16_09380: sialidase [K01186; EC 3.2.1.18]
- RSJ16_10275: beta-galactosidase subunit alpha [K12111; EC 3.2.1.23]

The pathway described above: Other glycan degradation - Paraclostridium sordellii
KEGG pathway psor00511
Class: Metabolism > Glycan biosynthesis and metabolism
